5-methoxycarbonylmethyl-2-thiouridine-tRNA biosynthesis in Ichthyophthirius multifiliis

Class: tRNA modification. Proteins placed by automatic annotation (unreviewed entries).

Member: tRNA carboxymethyluridine synthase (EC 2.3.1.311). Genes: IMG5_165790 (G0R0N9)
  uridine(34) in tRNA + acetyl-CoA + S-adenosyl-L-methionine + H2O = 5-(carboxymethyl)uridine(34) in tRNA + 5'-deoxyadenosine + L-methionine + CoA + 2 H(+) [RHEA:61020]
Other members. Genes: IMG5_070440 (G0QPQ7), IMG5_200960 (G0R5T5), IMG5_204470 (G0R6H7), IMG5_204480 (G0R6H8)
